Phosphatidylinositol phosphate biosynthesis in Corynebacterium gallinarum

Class: Phospholipid metabolism. Proteins placed by automatic annotation (unreviewed entries).

Member. Genes: H9627_08170 (A0A8I0HP89)
  a CDP-1,2-diacyl-sn-glycerol + 1D-myo-inositol 3-phosphate = a 1,2-diacyl-sn-glycero-3-phospho-(1D-myo-inositol-3-phosphate) + CMP + H(+) [RHEA:60504]
  1,2-di-(9Z-octadecenoyl)-sn-glycero-3-cytidine-5'-diphosphate + 1D-myo-inositol 3-phosphate = 1,2-di-(9Z-octadecenoyl)-sn-glycero-3-phospho-(1D-myo-inositol-3-phosphate) + CMP + H(+) [RHEA:61216]
